Organism: Magnolia biondii
Source: MapMan bin assignment (PLAZA 5.0)

Genes assigned to this bin (13):
MBI02_g23958_MAGBIO MBI02_g23959_MAGBIO MBI04_g02212_MAGBIO MBI04_g33877_MAGBIO MBI04_g37588_MAGBIO MBI06_g03316_MAGBIO MBI15_g42946_MAGBIO MBI15_g43418_MAGBIO MBI18_g08631_MAGBIO MBI18_g14885_MAGBIO MBI18_g19689_MAGBIO MBI18_g44048_MAGBIO MBI19_g39074_MAGBIO

MapMan bin: RNA biosynthesis > transcriptional regulation > transcription factor (PLATZ)
Identifier: 15.5.41
Parent bin: RNA biosynthesis > transcriptional regulation
